DTDP-L-rhamnose biosynthesis in Sneathiella chungangensis

Class: Carbohydrate biosynthesis. Proteins placed by automatic annotation (unreviewed entries).

Member: dTDP-4-dehydrorhamnose 3,5-epimerase (EC 5.1.3.13). Genes: rfbC (GQF03_06920, A0A845MF65), rfbC (GQF03_11490, A0A845MI40)
  dTDP-4-dehydro-6-deoxy-alpha-D-glucose = dTDP-4-dehydro-beta-L-rhamnose [RHEA:16969]
Member: dTDP-4-dehydrorhamnose reductase (EC 1.1.1.133). Genes: rfbD (GQF03_11500, A0A845MGM0)
  dTDP-beta-L-rhamnose + NADP(+) = dTDP-4-dehydro-beta-L-rhamnose + NADPH + H(+) [RHEA:21796]
